Protein biosynthesis > mRNA quality control > Exon Junction complex (EJC) > core components > component Y14
Prasinoderma coloniale, MapMan bin assignment (PLAZA 5.0)

Identifier: 17.3.1.1.3
Parent bin: Protein biosynthesis > mRNA quality control > Exon Junction complex (EJC) > core components

Genes assigned to this bin (1):
- PRCOL_00005338
